Tricarboxylic acid cycle in Ascochyta rabiei

Class: Carbohydrate metabolism. Proteins placed by automatic annotation (unreviewed entries).

Sub-pathway: succinyl-CoA from 2-oxoglutarate (dehydrogenase route)
Step 1 of 1: dihydrolipoyllysine-residue succinyltransferase (EC 2.3.1.61); dihydrolipoyl dehydrogenase (EC 1.8.1.4). Genes: ST47_g1327 (A0A163LA25)
  N(6)-[(R)-dihydrolipoyl]-L-lysyl-[protein] + succinyl-CoA = N(6)-[(R)-S(8)-succinyldihydrolipoyl]-L-lysyl-[protein] + CoA [RHEA:15213]
  N(6)-[(R)-dihydrolipoyl]-L-lysyl-[protein] + NAD(+) = N(6)-[(R)-lipoyl]-L-lysyl-[protein] + NADH + H(+) [RHEA:15045]

Sub-pathway: succinate from succinyl-CoA (ligase route)
Step 1 of 1: succinate--CoA ligase (ADP-forming) (EC 6.2.1.5). Genes: ST47_g5168 (A0A163EF39), ST47_g1787 (A0A163KJ87)
  succinate + ATP + CoA = succinyl-CoA + ADP + phosphate [RHEA:17661]

Sub-pathway: fumarate from succinate (eukaryal route)
Step 1 of 1: succinate dehydrogenase (EC 1.3.5.1). Genes: ST47_g10130 (A0A162W7R9), ST47_g5680 (A0A163DK36), ST47_g2609 (A0A163JE20)
  a quinone + succinate = fumarate + a quinol [RHEA:40523]

Not placed at a step:
Other members. Genes: ST47_g1317 (A0A163LE49)
